EMBL GEMs Algoriella xinjiangensis XJ109: Membrane Lipid Metabolism
Organism: Algoriella xinjiangensis XJ109
42 reactions and 25 genes.
The model file names no subsystems; reactions are grouped by the subsystem or pathway that their identifiers have in BiGG, VMH, KEGG or MetaCyc, so a group may be only a fragment of its pathway.

1. Acetyl-CoA C-acyltransferase (decanoyl-CoA) (r), EC 2.3.1.9
   3-Oxododecanoyl-CoA + CoA -> Acetyl-CoA + Decanoyl-CoA (n-C10:0CoA)  (cytosol)
   Genes: WP_092906902.1

2. Acetyl-CoA C-acetyltransferase, EC 2.3.1.9
   2 Acetyl-CoA <-> Acetoacetyl-CoA + CoA  (cytosol)
   Genes: WP_092906902.1 or WP_092908098.1 or WP_092908763.1

3. 3-hydroxyacyl-CoA dehydrogenase (acetoacetyl-CoA), EC 1.1.1.35
   Acetoacetyl-CoA + H+ + NADH <-> (S)-3-Hydroxybutanoyl-CoA + NAD+  (cytosol)
   Genes: WP_092907213.1

4. 3-hydroxyacyl-CoA dehydratase (3-hydroxybutanoyl-CoA), EC 4.2.1.55
   (S)-3-Hydroxybutanoyl-CoA <-> Crotonoyl-CoA + H2O  (cytosol)
   Genes: WP_092906612.1

5. Acyl-CoA dehydrogenase (butanoyl-CoA), EC 1.3.99.3
   Butanoyl-CoA + FAD <-> Crotonoyl-CoA + FADH2  (cytosol)
   Genes: WP_092906321.1

6. Acetyl-CoA C-acyltransferase (butanoyl-CoA) (r), EC 2.3.1.9
   Acetyl-CoA + Butanoyl-CoA <-> 3-Oxohexanoyl-CoA + CoA  (cytosol)
   Genes: WP_092906902.1

7. 3-hydroxyacyl-CoA dehydrogenase (3-oxohexanoyl-CoA), EC 1.1.1.35
   3-Oxohexanoyl-CoA + H+ + NADH <-> (S)-3-Hydroxyhexanoyl-CoA + NAD+  (cytosol)
   Genes: WP_092906904.1 or WP_092907213.1

8. 3-hydroxyacyl-CoA dehydratase (3-hydroxyhexanoyl-CoA), EC 4.2.1.74
   (S)-3-Hydroxyhexanoyl-CoA <-> H2O + Trans-Hex-2-enoyl-CoA  (cytosol)
   Genes: WP_092905459.1 or WP_092906612.1

9. Acyl-CoA dehydrogenase (hexanoyl-CoA), EC 1.3.99.3
   FAD + Hexanoyl-CoA (n-C6:0CoA) <-> FADH2 + Trans-Hex-2-enoyl-CoA  (cytosol)
   Genes: WP_092906321.1

10. Acetyl-CoA C-acyltransferase (hexanoyl-CoA) (r), EC 2.3.1.9
   Acetyl-CoA + Hexanoyl-CoA (n-C6:0CoA) <-> 3-Oxooctanoyl-CoA + CoA  (cytosol)
   Genes: WP_092906902.1

11. 3-hydroxyacyl-CoA dehydrogenase (3-oxooctanoyl-CoA), EC 1.1.1.35
   3-Oxooctanoyl-CoA + H+ + NADH <-> (S)-3-Hydroxyoctanoyl-CoA + NAD+  (cytosol)
   Genes: WP_092906904.1 or WP_092907213.1

12. 3-hydroxyacyl-CoA dehydratase (3-hydroxyoctanoyl-CoA), EC 4.2.1.74
   (S)-3-Hydroxyoctanoyl-CoA <-> H2O + Trans-Oct-2-enoyl-CoA  (cytosol)
   Genes: WP_092905459.1 or WP_092906612.1

13. Acyl-CoA dehydrogenase (octanoyl-CoA), EC 1.3.99.3
   FAD + Octanoyl-CoA (n-C8:0CoA) <-> FADH2 + Trans-Oct-2-enoyl-CoA  (cytosol)
   Genes: WP_092906321.1

14. Acetyl-CoA C-acyltransferase (octanoyl-CoA) (r), EC 2.3.1.9
   Acetyl-CoA + Octanoyl-CoA (n-C8:0CoA) <-> 3-Oxodecanoyl-CoA + CoA  (cytosol)
   Genes: WP_092906902.1

15. 3-hydroxyacyl-CoA dehydrogenase (3-oxodecanoyl-CoA), EC 1.1.1.35
   3-Oxodecanoyl-CoA + H+ + NADH <-> (S)-3-Hydroxydecanoyl-CoA + NAD+  (cytosol)
   Genes: WP_092906904.1 or WP_092907213.1

16. 3-hydroxyacyl-CoA dehydratase (3-hydroxydecanoyl-CoA), EC 4.2.1.74
   (S)-3-Hydroxydecanoyl-CoA <-> Trans-Dec-2-enoyl-CoA + H2O  (cytosol)
   Genes: WP_092905459.1 or WP_092906612.1

17. Acyl-CoA dehydrogenase (decanoyl-CoA), EC 1.3.99.3
   Decanoyl-CoA (n-C10:0CoA) + FAD <-> Trans-Dec-2-enoyl-CoA + FADH2  (cytosol)
   Genes: WP_092906321.1

18. Acetyl-CoA C-acyltransferase (dodecanoyl-CoA) (r), EC 2.3.1.9
   Acetyl-CoA + Dodecanoyl-CoA (n-C12:0CoA) <-> 3-Oxotetradecanoyl-CoA + CoA  (cytosol)
   Genes: WP_092906902.1

19. 3-hydroxyacyl-CoA dehydrogenase (3-oxotetradecanoyl-CoA), EC 1.1.1.35
   3-Oxotetradecanoyl-CoA + H+ + NADH <-> (S)-3-Hydroxytetradecanoyl-CoA + NAD+  (cytosol)
   Genes: WP_092906904.1 or WP_092907213.1

20. 3-hydroxyacyl-CoA dehydratase (3-hydroxytetradecanoyl-CoA), EC 4.2.1.74
   (S)-3-Hydroxytetradecanoyl-CoA <-> H2O + Trans-Tetradec-2-enoyl-CoA  (cytosol)
   Genes: WP_092905459.1 or WP_092906612.1

21. Acyl-CoA dehydrogenase (tetradecanoyl-CoA), EC 1.3.99.3
   FAD + Tetradecanoyl-CoA (n-C14:0CoA) <-> FADH2 + Trans-Tetradec-2-enoyl-CoA  (cytosol)
   Genes: WP_092906321.1

22. 3-cis-2-trans-enoyl-CoA isomerase, EC 5.3.3.8
   Tetradecenoyl-CoA (n-C14:1CoA) <-> Trans-Tetradec-2-enoyl-CoA  (cytosol)
   Genes: WP_092906612.1

23. Acetyl-CoA C-acyltransferase (tetradecanoyl-CoA) (r), EC 2.3.1.9
   Acetyl-CoA + Tetradecanoyl-CoA (n-C14:0CoA) <-> 3-Oxohexadecanoyl-CoA + CoA  (cytosol)
   Genes: WP_092906902.1

24. 3-hydroxyacyl-CoA dehydrogenase (3-oxohexadecanoyl-CoA), EC 1.1.1.35
   3-Oxohexadecanoyl-CoA + H+ + NADH <-> (S)-3-Hydroxyhexadecanoyl-CoA + NAD+  (cytosol)
   Genes: WP_092906904.1 or WP_092907213.1

25. 3-hydroxyacyl-CoA dehydratase (3-hydroxyhexadecanoyl-CoA), EC 4.2.1.74
   (S)-3-Hydroxyhexadecanoyl-CoA <-> H2O + Trans-Hexadec-2-enoyl-CoA  (cytosol)
   Genes: WP_092905459.1 or WP_092906612.1

26. Acyl-CoA dehydrogenase (hexadecanoyl-CoA), EC 1.3.99.3
   FAD + Palmitoyl-CoA (n-C16:0CoA) <-> FADH2 + Trans-Hexadec-2-enoyl-CoA  (cytosol)
   Genes: WP_092906321.1

27. 3-cis-2-trans-enoyl-CoA isomerase, EC 5.3.3.8
   Hexadecenoyl-CoA (n-C16:1CoA) <-> Trans-Hexadec-2-enoyl-CoA  (cytosol)
   Genes: WP_092906612.1

28. Acetyl-CoA acyltransferase (hexadecanoyl-CoA), (r)
   3-Oxooctadecanoyl-CoA + CoA <-> Acetyl-CoA + Palmitoyl-CoA (n-C16:0CoA)  (cytosol)

29. Acetyl-CoA carboxylase, EC 6.4.1.2
   Acetyl-CoA + ATP + Bicarbonate -> ADP + H+ + Malonyl-CoA + Phosphate  (cytosol)
   Genes: WP_092906003.1 and WP_092906226.1 and WP_092906228.1 and WP_092908099.1

30. Malonyl-CoA-ACP transacylase, EC 2.3.1.86
   Acyl carrier protein + Malonyl-CoA <-> CoA + Malonyl-[acyl-carrier protein]  (cytosol)
   Genes: WP_092909578.1 or (WP_019975541.1 and WP_092909578.1)

31. Beta-ketoacyl-ACP synthase, EC 2.3.1.86
   Acetyl-ACP + H+ + Malonyl-[acyl-carrier protein] -> Acyl carrier protein + Acetoacetyl-ACP + CO2  (cytosol)
   Genes: WP_092905679.1 or WP_092906328.1 or WP_092908351.1 or WP_092908354.1 or WP_092908365.1 or WP_092908712.1 or WP_092908821.1 or (WP_092908304.1 and WP_092908821.1)

32. Acetyl-CoA ACP transacylase, EC 2.3.1.86
   Acyl carrier protein + Acetyl-CoA <-> Acetyl-ACP + CoA  (cytosol)
   Genes: WP_092905679.1 or WP_092908304.1 or WP_092908351.1 or WP_092908365.1 or WP_092908712.1 or WP_092908821.1 or (WP_019975541.1 and WP_092905679.1) or (WP_019975541.1 and WP_092906328.1)

33. Beta-ketoacyl-ACP synthase (2), EC 2.3.1.180
   Acetyl-CoA + H+ + Malonyl-[acyl-carrier protein] -> Acetoacetyl-ACP + CO2 + CoA  (cytosol)
   Genes: WP_092905679.1 or WP_092906328.1 or WP_092908351.1 or WP_092908712.1 or WP_092908821.1 or (WP_092908304.1 and WP_092908821.1)

34. 3-hydroxy-myristoyl-ACP synthesis
   Dodecanoyl-ACP (n-C12:0ACP) + 2 H+ + Malonyl-[acyl-carrier protein] + NADPH -> (R)-3-Hydroxytetradecanoyl-[acyl-carrier protein] + Acyl carrier protein + CO2 + NADP+  (cytosol)
   Genes: (WP_092908365.1 and WP_092908603.1) or (WP_092908603.1 and WP_092908821.1) or (WP_092905709.1 and WP_092908304.1 and WP_092908821.1) or (WP_092906616.1 and WP_092908304.1 and WP_092908821.1) or (WP_092908304.1 and WP_092908603.1 and WP_092908821.1)

35. Malonyl-ACP decarboxylase, EC 4.1.1.87
   H+ + Malonyl-[acyl-carrier protein] -> Acetyl-ACP + CO2  (cytosol)
   Genes: WP_092905679.1 or WP_092908351.1 or WP_092908365.1 or WP_092908712.1 or WP_092908821.1

36. Acyl-CoA dehydrogenase (dodecanoyl-CoA), EC 1.3.99.3
   Dodecanoyl-CoA (n-C12:0CoA) + FAD -> Trans-Dodec-2-enoyl-CoA + FADH2  (cytosol)
   Genes: WP_092906321.1

37. 3-hydroxyacyl-CoA dehydratase (3-hydroxydodecanoyl-CoA), EC 4.2.1.74
   (S)-3-Hydroxydodecanoyl-CoA <-> Trans-Dodec-2-enoyl-CoA + H2O  (cytosol)
   Genes: WP_092906612.1

38. Acyl-CoA dehydrogenase (octadecanoyl-CoA)
   FAD + Stearoyl-CoA (n-C18:0CoA) <-> FADH2 + Trans-Octadec-2-enoyl-CoA  (cytosol)
   Genes: WP_092906321.1

39. 3-cis-2-trans-enoyl-CoA isomerase, EC 5.3.3.8
   Octadecenoyl-CoA (n-C18:1CoA) <-> Trans-Octadec-2-enoyl-CoA  (cytosol)
   Genes: WP_092906612.1

40. 3-hydroxyacyl-CoA dehydratase (3-hydroxyoctadecanoyl-CoA), EC 4.2.1.134
   (S)-3-Hydroxyoctadecanoyl-CoA <-> H2O + Trans-Octadec-2-enoyl-CoA  (cytosol)
   Genes: WP_092906612.1

41. 3-hydroxyacyl-CoA dehydrogenase (3-oxododecanoyl-CoA), EC 1.1.1.35
   3-Oxododecanoyl-CoA + H+ + NADH <-> (S)-3-Hydroxydodecanoyl-CoA + NAD+  (cytosol)
   Genes: WP_092906904.1 or WP_092907213.1

42. 3-hydroxyacyl-CoA dehydrogenase (3-oxooctadecanoyl-CoA), peroxisomal, EC 1.1.1.35
   3-Oxooctadecanoyl-CoA + H+ + NADH <-> (S)-3-Hydroxyoctadecanoyl-CoA + NAD+  (cytosol)
   Genes: WP_092907213.1